1-deoxy-D-xylulose 5-phosphate biosynthesis in Streptomyces asoensis

Class: Metabolic intermediate biosynthesis. Proteins placed by automatic annotation (unreviewed entries).

Sub-pathway: 1-deoxy-D-xylulose 5-phosphate from D-glyceraldehyde 3-phosphate and pyruvate
Step 1 of 1: 1-deoxy-D-xylulose-5-phosphate synthase (EC 2.2.1.7). Genes: dxs (G9272_34280, A0A6M4X353), dxs (G9272_38005, A0A6M4X599)
  D-glyceraldehyde 3-phosphate + pyruvate + H(+) = 1-deoxy-D-xylulose 5-phosphate + CO2 [RHEA:12605]
